Methane metabolism - Deinococcus psychrotolerans
KEGG pathway dph00680
Organism: Deinococcus psychrotolerans (Prokaryotes > Bacteria > Deinococcota > Deinococcus)
Genes are placed on KEGG's reference pathway by orthology. The organism may not use every step.
Class: Metabolism > Energy metabolism

Methane is metabolized principally by methanotrophs and methanogens in the global carbon cycle. Methanotrophs consume methane as the only source of carbon, while methanogens produce methane as a metabolic byproduct. Methylotrophs, which are microorganisms that can obtain energy for growth by oxidizing one-carbon compounds, such as methanol and methane, are situated between methanotrophs and methanogens. Methanogens can obtain energy for growth by converting a limited number of substrates to methane under anaerobic conditions. Three types of methanogenic pathways are known: CO2 to methane, methanol to methane, and acetate to methane. Methanogens use 2-mercaptoethanesulfonate (CoM; coenzyme M) as the terminal methyl carrier in methanogenesis and have four enzymes for CoM biosynthesis. Coenzyme B-Coenzyme M heterodisulfide reductase (Hdr), requiring for the final reaction steps of methanogenic pathway, is divided into two types: cytoplasmic HdrABC in most methanogens and membrane-bound HdrED in Methanosarcina species. In methanotrophs and methyltrophs methane is oxidized to form formaldehyde, which is at the diverging point for further oxidation to CO2 for energy source and assimilation for biosynthesis. There are three pathways that convert formaldehyde to C2 or C3 compounds: serine pathway, ribulose monophosphate pathway, and xylulose monophosphate pathway. The first two pathways are found in prokaryotes and the third is found in yeast. As a special case of methylotrophs, various amines can be used as carbon sources in trimethylamine metabolism.

## Formaldehyde assimilation, serine pathway (module M00346, partly present)
Step 1: Glycine => L-Serine. 5,10-Methylenetetrahydrofolate + Glycine + H2O <=> Tetrahydrofolate + L-Serine (R00945, EC 2.1.2.1). Catalysed by glycine hydroxymethyltransferase: EHF33_04955.
Step 2: L-Serine => Hydroxypyruvate. L-Serine + Glyoxylate <=> Hydroxypyruvate + Glycine (R00588, EC 2.6.1.45). Catalysed by alanine-glyoxylate transaminase / serine-glyoxylate transaminase / serine-pyruvate transaminase: EHF33_02805.
Step 3: Hydroxypyruvate => D-Glycerate. Reaction R01388. No gene is listed for this step.
Step 4: D-Glycerate => 2-Phospho-D-glycerate. D-Glycerate + ATP <=> 2-Phospho-D-glycerate + ADP (R08572, EC 2.7.1.165). Catalysed by glycerate 2-kinase: EHF33_17905.
Step 5: 2-Phospho-D-glycerate <=> Phosphoenolpyruvate. 2-Phospho-D-glycerate <=> Phosphoenolpyruvate + H2O (R00658, EC 4.2.1.11). Catalysed by enolase 1/2/3: EHF33_10080.
Step 6: Phosphoenolpyruvate => Oxaloacetate. Orthophosphate + Oxaloacetate <=> H2O + Phosphoenolpyruvate + CO2 (R00345, EC 4.1.1.31). Catalysed by phosphoenolpyruvate carboxylase: EHF33_03420.
Step 7: Oxaloacetate => (S)-Malate. (S)-Malate + NAD+ <=> Oxaloacetate + NADH + H+ (R00342, EC 1.1.1.37). Catalysed by malate dehydrogenase: EHF33_07075.
Step 8: (S)-Malate => L-Malyl-CoA. Reaction R01256. No gene is listed for this step.
Step 9: L-Malyl-CoA => Glyoxylate. Reaction R00473. No gene is listed for this step.
Step 10: Glyoxylate => Glycine. Reaction R00588 (EHF33_02805), as in step 2 of module M00346.

## Formaldehyde assimilation, ribulose monophosphate pathway (module M00345, partly present)
Step 1: D-Ribulose 5-phosphate + Formaldehyde => D-arabino-Hex-3-ulose 6-phosphate. Reaction R05338. No gene is listed for this step.
Step 2: D-arabino-Hex-3-ulose 6-phosphate => D-Fructose 6-phosphate. Reaction R05339. No gene is listed for this step.
Step 3: D-Fructose 6-phosphate => D-Fructose 1,6-bisphosphate. ATP + D-Fructose 6-phosphate <=> ADP + D-Fructose 1,6-bisphosphate (R00756, EC 2.7.1.11). Catalysed by 6-phosphofructokinase 1: pfkA (EHF33_10030).
Step 4: D-Fructose 1,6-bisphosphate <=> D-Glyceraldehyde 3-phosphate. D-Fructose 1,6-bisphosphate <=> Glycerone phosphate + D-Glyceraldehyde 3-phosphate (R01068, EC 4.1.2.13). Catalysed by fructose-bisphosphate aldolase, class II: fba (EHF33_04865), EHF33_18000.

## Further reactions
* Acetate <=> Acetyl phosphate. ATP + Acetate <=> ADP + Acetyl phosphate (R00315, EC 2.7.2.1). Catalysed by acetate kinase: EHF33_02815.
* Acetyl phosphate <=> Acetyl-CoA. Acetyl-CoA + Orthophosphate <=> CoA + Acetyl phosphate (R00230, EC 2.3.1.8). Catalysed by phosphate acetyltransferase: EHF33_01605.
* Acetate <=> Acetyl-CoA. ATP + Acetate + CoA <=> AMP + Diphosphate + Acetyl-CoA (R00235, EC 6.2.1.1). Catalysed by acetyl-CoA synthetase: acs (EHF33_01005), EHF33_13490.
* (2R)-O-Phospho-3-sulfolactate => (2R)-3-Sulfolactate. (2R)-O-Phospho-3-sulfolactate + H2O <=> (2R)-3-Sulfolactate + Orthophosphate (R05789, EC 3.1.3.71). Catalysed by 2-phosphosulfolactate phosphatase: EHF33_02335.
* (2R)-3-Sulfolactate => 3-Sulfopyruvate. (2R)-3-Sulfolactate + NAD+ <=> 3-Sulfopyruvate + NADH + H+ (R07136, EC 1.1.1.37). Catalysed by malate dehydrogenase: EHF33_07075.
* D-Fructose 1,6-bisphosphate => D-Fructose 6-phosphate. D-Fructose 1,6-bisphosphate + H2O <=> D-Fructose 6-phosphate + Orthophosphate (R00762, EC 3.1.3.11). Catalysed by fructose-1,6-bisphosphatase II: glpX (EHF33_02220).
* 3-Phospho-D-glycerate => 3-Phosphonooxypyruvate. 3-Phospho-D-glycerate + NAD+ <=> 3-Phosphonooxypyruvate + NADH + H+ (R01513, EC 1.1.1.95). Catalysed by D-3-phosphoglycerate dehydrogenase / 2-oxoglutarate reductase: EHF33_07495.
* L-Serine => 5,10-Methylenetetrahydromethanopterin. L-Serine + 5,6,7,8-Tetrahydromethanopterin <=> 5,10-Methylenetetrahydromethanopterin + Glycine + H2O (R09099, EC 2.1.2.1). Catalysed by glycine hydroxymethyltransferase: EHF33_04955.
* 2-Phospho-D-glycerate <=> 3-Phospho-D-glycerate (R01518, EC 5.4.2.11, 5.4.2.12). Catalysed by 2,3-bisphosphoglycerate-dependent phosphoglycerate mutase: EHF33_01280; 2,3-bisphosphoglycerate-independent phosphoglycerate mutase: EHF33_11990.
* Formate => CO2. Formate + NAD+ <=> H+ + CO2 + NADH (R00519, EC 1.17.1.9). Catalysed by formate dehydrogenase major subunit: EHF33_02270.
* Pyruvate => Phosphoenolpyruvate. ATP + Pyruvate + H2O <=> AMP + Phosphoenolpyruvate + Orthophosphate (R00199, EC 2.7.9.2). Catalysed by pyruvate, water dikinase: EHF33_18540.
* Trimethylamine N-oxide => Trimethylamine. Trimethylamine + 2 Ferricytochrome c + H2O <=> Trimethylamine N-oxide + 2 Ferrocytochrome c + 2 H+ (R02560, EC 1.7.2.3). Catalysed by trimethylamine-N-oxide reductase (cytochrome c): torA (EHF33_15035).
* (R)-(Homo)2-citrate => cis-(Homo)2-aconitate. (R)-(Homo)2-citrate <=> cis-(Homo)2-aconitate + H2O (R10392, EC 4.2.1.114). Catalysed by methanogen homoaconitase large subunit: EHF33_05185; methanogen homoaconitase small subunit: EHF33_03450.
* cis-(Homo)2-aconitate => (-)-threo-Iso(homo)2-citrate. cis-(Homo)2-aconitate + H2O <=> (-)-threo-Iso(homo)2-citrate (R10393, EC 4.2.1.114). Catalysed by methanogen homoaconitase large subunit: EHF33_05185; methanogen homoaconitase small subunit: EHF33_03450.
* (R)-(Homo)3-citrate => cis-(Homo)3-aconitate. (R)-(Homo)3-citrate <=> cis-(Homo)3-aconitate + H2O (R10395, EC 4.2.1.114). Catalysed by methanogen homoaconitase large subunit: EHF33_05185; methanogen homoaconitase small subunit: EHF33_03450.
* cis-(Homo)3-aconitate => (-)-threo-Iso(homo)3-citrate. cis-(Homo)3-aconitate + H2O <=> (-)-threo-Iso(homo)3-citrate (R10396, EC 4.2.1.114). Catalysed by methanogen homoaconitase large subunit: EHF33_05185; methanogen homoaconitase small subunit: EHF33_03450.

## Other genes on the map
* EHF33_15040: hypothetical protein [K03532]
